Organism: Bifidobacterium boum. Proteins placed by automatic annotation (unreviewed entries).

Sub-pathway: UDP-alpha-D-glucuronate from UDP-alpha-D-glucose
Step 1 of 1: UDP-glucose 6-dehydrogenase (EC 1.1.1.22). Genes: BBOU_0808 (A0A086ZQ77)
  UDP-alpha-D-glucose + 2 NAD(+) + H2O = UDP-alpha-D-glucuronate + 2 NADH + 3 H(+) [RHEA:23596]

Pathway: UDP-alpha-D-glucuronate biosynthesis (nucleotide-sugar biosynthesis) in Bifidobacterium boum.
